L-leucine biosynthesis in Thiosulfatimonas sediminis

Class: Amino-acid biosynthesis. Proteins placed by automatic annotation (unreviewed entries).

Sub-pathway: L-leucine from 3-methyl-2-oxobutanoate
Step 1 of 4: 2-isopropylmalate synthase (EC 2.3.3.13). Genes: leuA-2 (THMIRHAS_00300, A0A6F8PRJ8), leuA (THMIRHAS_18700, A0A6F8PWT4)
  3-methyl-2-oxobutanoate + acetyl-CoA + H2O = (2S)-2-isopropylmalate + CoA + H(+) [RHEA:21524]
Step 2 of 4: 3-isopropylmalate dehydratase (EC 4.2.1.33). Genes: leuD (THMIRHAS_17600, A0A6F8PWH6), leuC (THMIRHAS_17610, A0A6F8PWK9)
  (2R,3S)-3-isopropylmalate = (2S)-2-isopropylmalate [RHEA:32287]
Step 3 of 4: 3-isopropylmalate dehydrogenase (EC 1.1.1.85). Genes: leuB (THMIRHAS_17590, A0A6F8PWB4)
  (2R,3S)-3-isopropylmalate + NAD(+) = 4-methyl-2-oxopentanoate + CO2 + NADH [RHEA:32271]
Step 4 of 4: branched-chain-amino-acid transaminase (EC 2.6.1.42). Genes: ilvE (THMIRHAS_20030, A0A6F8PXD5)
  L-leucine + 2-oxoglutarate = 4-methyl-2-oxopentanoate + L-glutamate [RHEA:18321]
  L-valine + 2-oxoglutarate = 3-methyl-2-oxobutanoate + L-glutamate [RHEA:24813]
  L-isoleucine + 2-oxoglutarate = (S)-3-methyl-2-oxopentanoate + L-glutamate [RHEA:24801]
